EMBL GEMs Pseudopedobacter saltans DSM 12145: genome-scale metabolic model of Pseudopedobacter saltans DSM 12145
Built automatically with CarveMe from the RefSeq genome (Machado et al. 2018, PMID 30192979).

The model has 1466 reactions, 1089 metabolites and 636 genes. Metabolites by compartment: cytosol 784, periplasm 165, extracellular space 140.
The model file names no subsystems; reactions are grouped by the subsystem or pathway that their identifiers have in BiGG, VMH, KEGG or MetaCyc, so a group may be only a fragment of its pathway.

Subsystems (reactions, genes):
- Exchange and demand reactions: 139, 0
- Cofactor and Prosthetic Group Biosynthesis: 112, 92
- Cell Envelope Biosynthesis: 100, 34
- Glycerophospholipid metabolism: 98, 15
- Transport, Inner Membrane: 94, 33
- Nucleotide Salvage Pathway: 93, 46
- Alternate Carbon Metabolism: 79, 65
- Transport, Outer Membrane Porin: 64, 3
- Transport: 60, 32
- Lipopolysaccharide Biosynthesis / Recycling: 53, 28
- Membrane Lipid Metabolism: 40, 19
- Transport, extracellular: 35, 24
- Murein Recycling: 24, 14
- Inorganic Ion Transport and Metabolism: 23, 14
- Purine and Pyrimidine Biosynthesis: 22, 21
- Glycolysis / Gluconeogenesis: 21, 25
- Valine, leucine, and isoleucine metabolism: 20, 15
- Arginine and proline metabolism: 20, 16
- Methionine Metabolism: 18, 13
- Reactions with no subsystem: 18, 14
- Tyrosine, Tryptophan, and Phenylalanine Metabolism: 18, 20
- Transport, Outer Membrane: 17, 10
- Folate Metabolism: 12, 9
- Threonine and Lysine Metabolism: 12, 15
- Murein Biosynthesis: 12, 7
- Citric Acid Cycle: 11, 11
- Cysteine Metabolism: 11, 12
- Pentose phosphate pathway: 11, 12
- Histidine metabolism: 10, 9
- Oxidative Phosphorylation: 10, 17
- Nitrogen metabolism: 8, 6
- Alanine and Aspartate Metabolism: 8, 9
- Amino acids and related molecules: 8, 4
- Vitamins and Cofactor Biosynthesis: 8, 7
- Glycine and Serine Metabolism: 8, 12
- Lipids: 7, 6
- Pyruvate metabolism: 7, 7
- 4 hydroxyphenylacetate catabolism: 6, 4
- Galactose metabolism: 6, 4
- Lysine metabolism: 6, 4
- Xylan Metabolism: 6, 4
- NAD Metabolism: 6, 4
- Pyrimidine metabolism: 5, 4
- Glutamate metabolism: 5, 6
- Lysine biosynthesis: 4, 3
- Nucleotide Metabolism: 4, 4
- Methylglyoxal Metabolism: 4, 5
- Valine, leucine and isoleucine degradation: 4, 3
- Energy Metabolism: 4, 1
- Riboflavin metabolism: 3, 3
- Butanoate metabolism: 3, 4
- Amino Acid Metabolism: 3, 2
- Sulfur metabolism: 3, 3
- Fatty Acid Metabolism: 3, 1
- Central Metabolism: 3, 6
- Glyoxylate Metabolism: 3, 1
- Glycine, serine, alanine, and threonine metabolism: 3, 2
- Anaplerotic Reactions: 3, 4
- Coenzymes and prosthetic groups: 3, 2
- Tyrosine metabolism: 2, 2
- Fatty Acid Degradation: 2, 2
- Nucleotides: 2, 3
- TCA cycle: 2, 4
- Purine metabolism: 2, 1
- Membrane bioenergetics: 2, 1
- Glucan Metabolism: 2, 2
- Laminarine Metabolism: 2, 2
- Biomass and maintenance functions: 2, 3
- Gluconeogenesis: 2, 1
- Respiration: 2, 1
- Fructose and mannose metabolism: 2, 1
- Urea cycle and metabolism of amino groups: 1, 0
- Pentose and glucuronate interconversions: 1, 1
- Propanoate metabolism: 1, 1
- Pyruvate Met: 1, 1
- Nucleotides and nucleic acids: 1, 1
- Thiamine metabolism: 1, 0
- IMP Biosynthesis: 1, 2
- Glycerolipid metabolism: 1, 2
- Phenylalanine, tyrosine and tryptophan biosynthesis: 1, 2
- Starch and sucrose metabolism: 1, 1
- Transport, ABC system: 1, 0
- Alternate Carbon and Nitrogen source, Amines and Polyamines Metabolism: 1, 1
- Folate biosynthesis: 1, 2
- UTP/CTP de novo Synthesis: 1, 1
- Tetrahydrobiopterin: 1, 1
- Fatty acid activation: 1, 2
- Iron uptake and metabolism: 1, 0
- Glycolysis: 1, 2
- Putative Transporters: 1, 0
- Glycine, serine and threonine metabolism: 1, 0
- One carbon pool by folate: 1, 1
- Glyoxylate and dicarboxylate metabolism: 1, 0
- Glutathione metabolism: 1, 2
- Fatty acid synthesis: 1, 2
- Fatty acid elongation: 1, 2
- Channel-type facilitator: 1, 6
- Carbohydrates and related molecules: 1, 2
- Polyprenyl Metabolism: 1, 0
- Nicotinate and nicotinamide metabolism: 1, 1
- Other: 1, 0
- Nitrite metabolism: 1, 1
- Aromatic Acid Breakdown: 1, 1
- Homogentisate Pathway: 1, 0
- Redox Metabolism: 1, 1
- Vitamin B6 metabolism: 1, 1
- Pyridoxine Metabolism: 1, 1
- ATP-driven transport: 1, 0
- Secondary transporters: 1, 1
- Phosphate and sulfur: 1, 1
- Cofactor and Prosthetic Group Metabolism: 1, 6
- Tryptophan metabolism: 1, 1

Biomass reaction Biomass reaction: 0.000215957 10-Formyltetrahydrofolate + 0.497466 L-Alanine + 0.000215957 S-Adenosyl-L-methionine + 0.286451 L-Arginine + 0.233442 L-Asparagine + 0.233442 L-Aspartate + 52.4155 ATP + 0.00504062 Calcium + 0.00504062 Chloride + 0.000557809 Coenzyme A + 9.68419e-05 Co2+ + 0.129292 CTP + 0.000686609 Cu2+ + 0.0886878 L-Cysteine + 0.0253397 DATP + 0.0261638 DCTP + 0.0261638 DGTP + 0.0253397 DTTP + 0.000215957 Flavin adenine dinucleotide oxidized + 0.00650293 Fe2+ + 0.00756142 Fe3+ + 0.254849 L-Glutamine + 0.254849 L-Glutamate + 0.59329 Glycine + 0.208303 GTP + 47.0666 H2O + 0.0917461 L-Histidine + 0.281354 L-Isoleucine + 0.189029 Potassium + 0.436303 L-Leucine + 0.332324 L-Lysine + 0.148832 L-Methionine + 0.00840103 Magnesium + 0.000215957 5,10-Methylenetetrahydrofolate + 0.000669178 Mn2+ + 9.68419e-05 Menaquinol 8 + 0.00177318 Nicotinamide adenine dinucleotide + 0.000432883 Nicotinamide adenine dinucleotide phosphate + 0.179414 L-Phenylalanine + 0.214074 L-Proline + 0.000215957 Pyridoxal 5'-phosphate + 0.000215957 Riboflavin + 0.208977 L-Serine + 0.004201 Sulfate + 0.000215957 5,6,7,8-Tetrahydrofolate + 0.000215957 Thiamine diphosphate + 0.245675 L-Threonine + 0.0550478 L-Tryptophan + 0.133541 L-Tyrosine + 0.0968419 Undecaprenyl-diphospho-N-acetylmuramoyl-(N-acetylglucosamine)-L-ala-D-glu-meso-2,6-diaminopimeloyl-D-ala-D-ala + 0.139553 UTP + 0.409798 L-Valine + 0.000330231 Zinc => 52.2462 ADP + 52.2462 H+ + 52.242 Phosphate + 0.749462 Diphosphate